# Steroid biosynthesis - Arvicola amphibius (Eurasian water vole)
KEGG pathway aamp00100
Organism: Arvicola amphibius (Eurasian water vole) (Eukaryotes > Animals > Mammals > Rodents)
The steps and any description are KEGG's general ones. This genome's genes are matched to them by orthology.
Class: Metabolism > Lipid metabolism

Cholesterol biosynthesis, FPP => cholesterol (module M00101, complete in this genome)
Step 1: trans,trans-Farnesyl diphosphate => Presqualene diphosphate. 2 trans,trans-Farnesyl diphosphate <=> Diphosphate + Presqualene diphosphate (R00702, EC 2.5.1.21). Catalysed by farnesyl-diphosphate farnesyltransferase: Fdft1 (119799759).
Step 2: Presqualene diphosphate => Squalene. Presqualene diphosphate + NADPH + H+ <=> Diphosphate + Squalene + NADP+ (R02872, EC 2.5.1.21). Catalysed by farnesyl-diphosphate farnesyltransferase: Fdft1.
Step 3: Squalene => (S)-2,3-Epoxysqualene. Squalene + Oxygen + [Reduced NADPH---hemoprotein reductase] <=> (S)-2,3-Epoxysqualene + [Oxidized NADPH---hemoprotein reductase] + H2O (R02874, EC 1.14.14.17). Catalysed by squalene monooxygenase: Sqle (119822620).
Step 4: (S)-2,3-Epoxysqualene <=> Lanosterol (R03199, EC 5.4.99.7). Catalysed by lanosterol synthase: Lss (119822439).
Step 5: Lanosterol => 4,4-Dimethyl-5alpha-cholesta-8,14,24-trien-3beta-ol. Lanosterol + 3 [Reduced NADPH---hemoprotein reductase] + 3 Oxygen <=> 4,4-Dimethyl-5alpha-cholesta-8,14,24-trien-3beta-ol + Formate + 3 [Oxidized NADPH---hemoprotein reductase] + 4 H2O (R05640, EC 1.14.14.154). Catalysed by sterol 14alpha-demethylase: 119806414.
Step 6: 4,4-Dimethyl-5alpha-cholesta-8,14,24-trien-3beta-ol => 14-Demethyllanosterol. 14-Demethyllanosterol + NADP+ <=> 4,4-Dimethyl-5alpha-cholesta-8,14,24-trien-3beta-ol + NADPH + H+ (R05639, EC 1.3.1.70). Catalysed by Delta14-sterol reductase: Tm7sf2 (119817642); Delta14-sterol reductase (lamin-B receptor): Lbr (119827749).
Step 7: 14-Demethyllanosterol => 4alpha-Methylzymosterol-4-carboxylate. 14-Demethyllanosterol + 6 Ferrocytochrome b5 + 3 Oxygen + 6 H+ <=> 4alpha-Methylzymosterol-4-carboxylate + 6 Ferricytochrome b5 + 4 H2O (R07509, EC 1.14.18.9). Catalysed by methylsterol monooxygenase: Msmo1 (119811879).
Step 8: 4alpha-Methylzymosterol-4-carboxylate => 3-Keto-4-methylzymosterol. 4alpha-Methylzymosterol-4-carboxylate + NADP+ <=> 3-Keto-4-methylzymosterol + NADPH + H+ + CO2 (R07494, EC 1.1.1.170). Catalysed by sterol-4alpha-carboxylate 3-dehydrogenase (decarboxylating): Nsdhl (119804719).
Step 9: 3-Keto-4-methylzymosterol => 4alpha-Methylzymosterol. 3-Keto-4-methylzymosterol + NADPH + H+ <=> 4alpha-Methylzymosterol + NADP+ (R07495, EC 1.1.1.270). Catalysed by 17beta-estradiol 17-dehydrogenase / 3beta-hydroxysteroid 3-dehydrogenase: Hsd17b7 (119827319).
Step 10: 4alpha-Methylzymosterol => 4alpha-Carboxy-5alpha-cholesta-8,24-dien-3beta-ol. 4alpha-Methylzymosterol + 6 Ferrocytochrome b5 + 3 Oxygen + 6 H+ <=> 4alpha-Carboxy-5alpha-cholesta-8,24-dien-3beta-ol + 6 Ferricytochrome b5 + 4 H2O (R12403, EC 1.14.18.9). Catalysed by methylsterol monooxygenase: Msmo1.
Step 11: 4alpha-Carboxy-5alpha-cholesta-8,24-dien-3beta-ol => Zymosterone. 4alpha-Carboxy-5alpha-cholesta-8,24-dien-3beta-ol + NADP+ <=> Zymosterone + NADPH + H+ + CO2 (R12404, EC 1.1.1.170). Catalysed by sterol-4alpha-carboxylate 3-dehydrogenase (decarboxylating): Nsdhl.
Step 12: Zymosterone => Zymosterol. Zymosterone + NADPH + H+ <=> Zymosterol + NADP+ (R12405, EC 1.1.1.270). Catalysed by 17beta-estradiol 17-dehydrogenase / 3beta-hydroxysteroid 3-dehydrogenase: Hsd17b7.
Step 13: Zymosterol <=> 5alpha-Cholest-8-en-3beta-ol. Zymosterol + NADPH + H+ <=> 5alpha-Cholest-8-en-3beta-ol + NADP+ (R07498, EC 1.3.1.72). Catalysed by Delta24-sterol reductase: Dhcr24 (119816102).
Step 14: 5alpha-Cholest-8-en-3beta-ol => Lathosterol. Lathosterol <=> 5alpha-Cholest-8-en-3beta-ol (R03353, EC 5.3.3.5). Catalysed by cholestenol Delta-isomerase: Ebp (119805272).
Step 15: Lathosterol => 7-Dehydrocholesterol. Lathosterol + 2 Ferrocytochrome b5 + Oxygen + 2 H+ <=> 7-Dehydrocholesterol + 2 Ferricytochrome b5 + 2 H2O (R07215, EC 1.14.19.20). Catalysed by Delta7-sterol 5-desaturase: Sc5d (119809515).
Step 16: 7-Dehydrocholesterol => Cholesterol. Cholesterol + NAD+ <=> 7-Dehydrocholesterol + NADH + H+ (R01451, EC 1.3.1.21). Catalysed by 7-dehydrocholesterol reductase: Dhcr7 (119803527). Alternatively: Cholesterol + NADP+ <=> 7-Dehydrocholesterol + NADPH + H+ (R01456, EC 1.3.1.21). Catalysed by 7-dehydrocholesterol reductase: Dhcr7.

Cholecalciferol biosynthesis (module M00103, complete in this genome)
Step 1: 7-Dehydrocholesterol => Vitamin D3. 7-Dehydrocholesterol + hn <=> Vitamin D3 (R03311). Non-enzymatic.
Step 2: Vitamin D3 => Calcidiol. Calcidiol + [Oxidized NADPH---hemoprotein reductase] + H2O <=> Vitamin D3 + [Reduced NADPH---hemoprotein reductase] + Oxygen (R03611, EC 1.14.14.24). Catalysed by vitamin D 25-hydroxylase: 119823353.
Step 3: Calcidiol => Calcitriol. Calcidiol + 2 Reduced adrenal ferredoxin + 2 H+ + Oxygen <=> Calcitriol + Oxidized adrenal ferredoxin + H2O (R03610, EC 1.14.15.18). Catalysed by calcidiol 1-monooxygenase (25-hydroxyvitamin D3 1alpha-hydroxylase): 119803686.

Further reactions
Obtusifoliol => 4alpha-Methyl-5alpha-ergosta-8,14,24(28)-trien-3beta-ol. Obtusifoliol + 3 [Reduced NADPH---hemoprotein reductase] + 3 Oxygen <=> 4alpha-Methyl-5alpha-ergosta-8,14,24(28)-trien-3beta-ol + Formate + 3 [Oxidized NADPH---hemoprotein reductase] + 4 H2O (R05731, EC 1.14.14.154). Catalysed by sterol 14alpha-demethylase: 119806414.
4alpha-Methyl-5alpha-ergosta-8,14,24(28)-trien-3beta-ol => 4alpha-Methylfecosterol. 4alpha-Methyl-5alpha-ergosta-8,14,24(28)-trien-3beta-ol + NADPH + H+ <=> 4alpha-Methylfecosterol + NADP+ (R07483, EC 1.3.1.70). Catalysed by Delta14-sterol reductase: Tm7sf2.
4alpha-Methylfecosterol <=> 24-Methylenelophenol (R07484, EC 5.3.3.5). Catalysed by cholestenol Delta-isomerase: Ebp.
Delta7-Avenasterol => 5-Dehydroavenasterol. Delta7-Avenasterol + 2 Ferrocytochrome b5 + Oxygen + 2 H+ <=> 5-Dehydroavenasterol + 2 Ferricytochrome b5 + 2 H2O (R07486, EC 1.14.19.20). Catalysed by Delta7-sterol 5-desaturase: Sc5d.
5-Dehydroavenasterol <=> Isofucosterol (R07487, EC 1.3.1.21). Catalysed by 7-dehydrocholesterol reductase: Dhcr7.
Isofucosterol => beta-Sitosterol. Isofucosterol + NADPH + H+ <=> beta-Sitosterol + NADP+ (R07488, EC 1.3.1.-). Catalysed by Delta24-sterol reductase: Dhcr24.
Episterol => 5-Dehydroepisterol. Episterol + 2 Ferrocytochrome b5 + Oxygen + 2 H+ <=> 5-Dehydroepisterol + 2 Ferricytochrome b5 + 2 H2O (R07491, EC 1.14.19.20). Catalysed by Delta7-sterol 5-desaturase: Sc5d.
5-Dehydroepisterol <=> 24-Methylenecholesterol (R07492, EC 1.3.1.21). Catalysed by 7-dehydrocholesterol reductase: Dhcr7.
24-Methylenecholesterol => Campesterol. 24-Methylenecholesterol + NADPH + H+ <=> Campesterol + NADP+ (R07493, EC 1.3.1.-). Catalysed by Delta24-sterol reductase: Dhcr24.
Episterol => 5,7,24(28)-Ergostatrienol. Episterol + 2 Ferrocytochrome b5 + Oxygen + 2 H+ <=> 5,7,24(28)-Ergostatrienol + 2 Ferricytochrome b5 + 2 H2O (R07505). Catalysed by Delta7-sterol 5-desaturase: Sc5d.
24-Methylenecholesterol => 24-epi-Campesterol. 24-Methylenecholesterol + NADPH + H+ <=> 24-epi-Campesterol + NADP+ (R11096, EC 1.3.1.-). Catalysed by Delta24-sterol reductase: Dhcr24.
Lanosterol <=> 24,25-Dihydrolanosterol. Lanosterol + NADPH + H+ <=> 24,25-Dihydrolanosterol + NADP+ (R03689, EC 1.3.1.72). Catalysed by Delta24-sterol reductase: Dhcr24.
Lanosterol => 4,4-Dimethyl-5alpha-cholesta-8,14,24-trien-3beta-ol. Lanosterol + 6 Reduced ferredoxin + 6 H+ + 3 Oxygen <=> 4,4-Dimethyl-5alpha-cholesta-8,14,24-trien-3beta-ol + Formate + 6 Oxidized ferredoxin + 4 H2O (R12323, EC 1.14.15.36). Catalysed by sterol 14alpha-demethylase: 119806414.
14-Demethyllanosterol <=> 4,4-Dimethyl-5alpha-cholesta-8-en-3beta-ol. 14-Demethyllanosterol + NADPH + H+ <=> 4,4-Dimethyl-5alpha-cholesta-8-en-3beta-ol + NADP+ (R07499, EC 1.3.1.72). Catalysed by Delta24-sterol reductase: Dhcr24.
Zymosterol <=> 5alpha-Cholesta-7,24-dien-3beta-ol (R04804, EC 5.3.3.5). Catalysed by cholestenol Delta-isomerase: Ebp.
7-Dehydrodesmosterol <=> 7-Dehydrocholesterol. 7-Dehydrodesmosterol + NADPH + H+ <=> 7-Dehydrocholesterol + NADP+ (R07507, EC 1.3.1.72). Catalysed by Delta24-sterol reductase: Dhcr24.
Lathosterol <=> 5alpha-Cholesta-7,24-dien-3beta-ol. Lathosterol + NADP+ <=> 5alpha-Cholesta-7,24-dien-3beta-ol + NADPH + H+ (R05703, EC 1.3.1.72). Catalysed by Delta24-sterol reductase: Dhcr24.
Cholesterol <=> Desmosterol. Cholesterol + NADP+ <=> Desmosterol + H+ + NADPH (R01457, EC 1.3.1.72). Catalysed by Delta24-sterol reductase: Dhcr24.
Cholesterol <=> Cholesterol ester. Acyl-CoA + Cholesterol <=> CoA + Cholesterol ester (R01461, EC 2.3.1.26). Catalysed by sterol O-acyltransferase: Soat2 (119822422), Soat1 (119827492).
Cholesterol ester => Cholesterol. Cholesterol ester + H2O <=> Cholesterol + Fatty acid (R01462, EC 3.1.1.13). Catalysed by lysosomal acid lipase/cholesteryl ester hydrolase: Lipa (119810818); bile salt-stimulated lipase: Cel (119819375).
Calcidiol => Secalciferol. Calcidiol + 2 Reduced adrenal ferredoxin + 2 H+ + Oxygen <=> Secalciferol + 2 Oxidized adrenal ferredoxin + H2O (R09516, EC 1.14.15.16). Catalysed by vitamin D3 24-hydroxylase: 119815492.
Calcitriol => Calcitetrol. Calcitriol + 2 Reduced adrenal ferredoxin + 2 H+ + Oxygen <=> Calcitetrol + 2 Oxidized adrenal ferredoxin + H2O (R09515, EC 1.14.15.16). Catalysed by vitamin D3 24-hydroxylase: 119815492.

Compounds on the reference map, across all species
Cholesterol; trans,trans-Farnesyl diphosphate; Squalene; (S)-2,3-Epoxysqualene; 7-Dehydrocholesterol; Lathosterol; Calcidiol; Calcitriol; Ergosterol; Lanosterol; beta-Sitosterol; Campesterol; Desmosterol; Cycloartenol; Obtusifoliol; Cycloeucalenol; Cholesterol ester; Presqualene diphosphate; 5alpha-Cholest-8-en-3beta-ol; Fecosterol; 4alpha-Methylzymosterol; 7-Dehydrodesmosterol; 14-Demethyllanosterol; 24,25-Dihydrolanosterol; Zymosterol; 5alpha-Cholesta-7,24-dien-3beta-ol; Ergosta-5,7,22,24(28)-tetraen-3beta-ol; Vitamin D2; Stigmasterol; Vitamin D3; Secalciferol; Brassicasterol; Isofucosterol; 24-Methylidenecycloartanol; 4,4-Dimethyl-5alpha-cholesta-8,14,24-trien-3beta-ol; 4alpha-Methyl-5alpha-ergosta-8,14,24(28)-trien-3beta-ol; 24-Methylenelophenol; 24-Ethylidenelophenol; 4alpha-Methylfecosterol; Episterol; 5-Dehydroepisterol; 24-Methylenecholesterol; Delta7-Avenasterol; 5-Dehydroavenasterol; 4alpha-Methylzymosterol-4-carboxylate; 3-Keto-4-methylzymosterol; 4,4-Dimethyl-5alpha-cholesta-8-en-3beta-ol; Calcitetrol; 24-epi-Campesterol; 4alpha-Carboxy-5alpha-cholesta-8,24-dien-3beta-ol; 3beta-Hydroxy-4beta,14alpha-dimethyl-9beta,19-cyclo-5alpha-ergost-24(24(1))-en-4alpha-carboxylate; 3beta-Hydroxyergosta-7,24(24(1))-dien-4alpha-carboxylate; 4alpha-Carboxy-stigmasta-7,24(24(1))-dien-3beta-ol; Cycloeucalenone; Episterone; Avenastenone; Zymosterone

Modules complete in this genome
Cholecalciferol biosynthesis (M00103)
Cholesterol biosynthesis, FPP => cholesterol (M00101)

Related pathways
Primary bile acid biosynthesis; Steroid hormone biosynthesis; Terpenoid backbone biosynthesis
